Organism: Salinicoccus halodurans H3B36, genome GCF_001005905.1 (Bacilli); 9 of 10 orthologous groups of one pathway present.

- PyrB, Asparta (COG0540; Hte carbamoyltransferase, catalytic subunit): AAT16_RS05485 (WP_046789907.1, 293 aa)
- AllB, Dihydroorotase (COG0044; EC 3.5.2.3): AAT16_RS03955 (WP_046789632.1, 381 aa), AAT16_RS05490 (WP_046789908.1, 424 aa)
- PyrD, Dihydroorotate dehydrogenase (COG0167; EC 1.3.5.2): AAT16_RS05510 (WP_046791461.1, 292 aa)
- PyrE, Orotate phosphoribosyltransferase (COG0461; EC 2.4.2.10): AAT16_RS05520 (WP_046789913.1, 202 aa)
- PyrF, Orotidine-5'-phosphate decarboxylase (COG0284; EC 4.1.1.23): AAT16_RS05515 (WP_143544885.1, 235 aa)
- Adk, Adenylate kinase (COG0563; EC 2.7.4.3): AAT16_RS01395 (WP_046789192.1, 215 aa)
- PyrH, Uridylate kinase (COG0528; EC 2.7.4.22): AAT16_RS05825 (WP_046789970.1, 240 aa)
- Ndk, Nucleoside diphosphate kinase (COG0105; EC 2.7.4.6): AAT16_RS07435 (WP_046790263.1, 148 aa)
- PyrG, CTP synthase (UTP-ammonia lyase) (COG0504; EC 6.3.4.2): AAT16_RS11775 (WP_046790988.1, 531 aa)
Not found in this genome: PyrC (COG0418)

Pathway or system: Pyrimidine biosynthesis.
